MapMan bin: RNA biosynthesis > organelle machinery > RNA polymerase activities > plastid-encoded RNA polymerase (PEP) complex > regulatory co-factor components > component TAC16
Species: Cardamine hirsuta
Database: MapMan bin assignment (PLAZA 5.0)
Identifier: 15.6.1.2.3.6
Parent bin: RNA biosynthesis > organelle machinery > RNA polymerase activities > plastid-encoded RNA polymerase (PEP) complex > regulatory co-factor components

Genes assigned to this bin (1):
- CARHR154880
